One subsystem of EMBL GEMs Chlamydia muridarum str Nigg, a genome-scale metabolic model of Chlamydia muridarum str Nigg: 12 reactions and 9 genes.
The model file names no subsystems; reactions are grouped by the subsystem or pathway that their identifiers have in BiGG, VMH, KEGG or MetaCyc, so a group may be only a fragment of its pathway.

1. Glucose 6-phosphate dehydrogenase, EC 1.1.1.49
   D-Glucose 6-phosphate + NADP+ <-> 6-phospho-D-glucono-1,5-lactone + H+ + NADPH  (cytosol)
   Genes: WP_010230499.1

2. 6-phosphogluconolactonase, EC 3.1.1.31
   6-phospho-D-glucono-1,5-lactone + H2O -> 6-Phospho-D-gluconate + H+  (cytosol)
   Genes: WP_010230500.1

3. Phosphogluconate dehydrogenase, EC 1.1.1.44
   6-Phospho-D-gluconate + NADP+ -> CO2 + NADPH + D-Ribulose 5-phosphate  (cytosol)
   Genes: WP_010230184.1

4. Ribulose 5-phosphate 3-epimerase, EC 5.1.3.1
   D-Ribulose 5-phosphate <-> D-Xylulose 5-phosphate  (cytosol)
   Genes: WP_010230361.1

5. Transketolase, EC 2.2.1.1
   Alpha-D-Ribose 5-phosphate + D-Xylulose 5-phosphate <-> Glyceraldehyde 3-phosphate + Sedoheptulose 7-phosphate  (cytosol)
   Genes: WP_010229481.1

6. Transaldolase, EC 2.2.1.2
   Glyceraldehyde 3-phosphate + Sedoheptulose 7-phosphate <-> D-Erythrose 4-phosphate + D-Fructose 6-phosphate  (cytosol)
   Genes: WP_010230911.1

7. Transketolase, EC 2.2.1.1
   D-Erythrose 4-phosphate + D-Xylulose 5-phosphate <-> D-Fructose 6-phosphate + Glyceraldehyde 3-phosphate  (cytosol)
   Genes: WP_010229481.1

8. Phosphofructokinase (s7p), EC 2.7.1.11
   ATP + Sedoheptulose 7-phosphate -> ADP + H+ + Sedoheptulose 1,7-bisphosphate  (cytosol)
   Genes: WP_010230546.1

9. Sedoheptulose-bisphosphatase, EC 3.1.3.37
   H2O + Sedoheptulose 1,7-bisphosphate -> Phosphate + Sedoheptulose 7-phosphate  (cytosol)

10. Ribose-5-phosphate isomerase, EC 5.3.1.6
   Alpha-D-Ribose 5-phosphate <-> D-Ribulose 5-phosphate  (cytosol)
   Genes: WP_010230575.1

11. Glucose 6 phosphate isomerase, EC 5.3.1.9
   D-Glucose 6-phosphate <-> Beta D glucose 6 phosphate  (cytosol)
   Genes: WP_010231131.1

12. Beta-D-Glucose-6-phosphate NADP+ 1-oxoreductase, EC 1.1.1.49
   NADP+ + Beta D glucose 6 phosphate -> 6-phospho-D-glucono-1,5-lactone + H+ + NADPH  (cytosol)
   Genes: WP_010230499.1

Subsystem: Pentose phosphate pathway